sulfate activation for sulfonation in Hypericibacter adhaerens
Subsystem of Hypericibacter-adhaerens (paromita98/RECONSTRUCTION-OF-GENOME-SCALE-METABOLIC-MODEL), a genome-scale metabolic model of Hypericibacter adhaerens. It holds 4 reactions and 3 genes.

1. ATP:sulfate adenylyltransferase, EC 2.7.7.4
   ATP + Sulfate ⇌ PPi + APS  (cytosol)
   Genes: NZ_CP042582_1_3098062_3096227 and NZ_CP042582_1_3098901_3098113

2. ATP:adenylylsulfate 3'-phosphotransferase, EC 2.7.1.25
   ATP + APS → H+ + ADP + 3-phosphoadenylylsulfate  (cytosol)
   Genes: NZ_CP042582_1_3098062_3096218

3. ATP:selenate adenylyltransferase, EC 2.7.7.4
   ATP + Selenate → PPi + H+ + Adenylylselenate  (cytosol)
   Genes: NZ_CP042582_1_3098062_3096227 and NZ_CP042582_1_3098901_3098113

4. ATP:adenylylsulfate 3'-phosphotransferase, EC 2.7.1.25
   ATP + Adenylylselenate → H+ + ADP + 3'-Phosphoadenylylselenate  (cytosol)
   Genes: NZ_CP042582_1_3098062_3096218

Genes: NZ_CP042582_1_3098062_3096218, NZ_CP042582_1_3098062_3096227, NZ_CP042582_1_3098901_3098113